Trehalose  metabolism in Citrus clementina

Organism: Citrus clementina. PlantSEED functional roles with their genes and reactions; genes were assigned by protein similarity to curated Arabidopsis enzymes.

Hexokinase (EC 2.7.1.1)
  genes: Ciclev10014962m, Ciclev10008086m, Ciclev10025452m
  ATP + beta-D-Glucose <=> ADP + H+ + beta-D-Glucose 6-phosphate
  ATP + MANNOSE <=> ADP + H+ + D-mannose-6-phosphate
  ATP + alpha-D-Galactose <=> ADP + H+ + D-Galactose 1-phosphate
  ATP + alpha-D-Glucose <=> ADP + H+ + alpha-D-Glucose 6-phosphate
  ATP + beta-D-Fructose <=> ADP + H+ + beta-D-Fructose 6-phosphate
Alpha,alpha-trehalose-phosphate synthase [UDP-forming] (EC 2.4.1.15)
  genes: Ciclev10007428m, Ciclev10000247m, Ciclev10014248m, Ciclev10014251m, Ciclev10018842m, Ciclev10030691m, Ciclev10018748m, Ciclev10017787m
  UDP-glucose + alpha-D-Glucose 6-phosphate <=> UDP + H+ + Trehalose 6-phosphate
Trehalose-6-phosphate phosphatase (EC 3.1.3.12)
  genes: Ciclev10007428m, Ciclev10000247m, Ciclev10014248m, Ciclev10014251m, Ciclev10018842m, Ciclev10030691m, Ciclev10025685m, Ciclev10006768m, Ciclev10005151m, Ciclev10020410m, Ciclev10001513m, Ciclev10023731m, Ciclev10006943m
  H2O + Trehalose 6-phosphate <=> Phosphate + TRHL
Trehalase (EC 3.2.1.28)
  genes: Ciclev10033306m, Ciclev10023271m, Ciclev10000621m
  H2O + TRHL <=> 2 beta-D-Glucose

Class: Carbohydrates

MetaCyc pathways covered: trehalose degradation II (cytosolic); trehalose biosynthesis I